Organism: Pseudidiomarina planktonica. Proteins placed by automatic annotation (unreviewed entries).

Member: glycine hydroxymethyltransferase (EC 2.1.2.1). Genes: glyA (SAMN06297229_1742, A0A1Y6F3I5)
  (6R)-5,10-methylene-5,6,7,8-tetrahydrofolate + glycine + H2O = (6S)-5,6,7,8-tetrahydrofolate + L-serine [RHEA:15481]
Member: methenyltetrahydrofolate cyclohydrolase (EC 3.5.4.9); methylenetetrahydrofolate dehydrogenase (NADP(+)) (EC 1.5.1.5). Genes: folD (SAMN06297229_0842, A0A1Y6ELA3)
  (6R)-5,10-methenyltetrahydrofolate + H2O = (6R)-10-formyltetrahydrofolate + H(+) [RHEA:23700]
  (6R)-5,10-methylene-5,6,7,8-tetrahydrofolate + NADP(+) = (6R)-5,10-methenyltetrahydrofolate + NADPH [RHEA:22812]

Pathway: tetrahydrofolate interconversion (one-carbon metabolism) in Pseudidiomarina planktonica.
